Organism: Corynebacterium choanae. Proteins placed by automatic annotation (unreviewed entries).

Sub-pathway: GMP from XMP (L-Gln route)
Step 1 of 1: GMP synthase (glutamine-hydrolyzing) (EC 6.3.5.2). Genes: guaA2 (CCHOA_09280, A0A3G6J8K4)
  XMP + L-glutamine + ATP + H2O = GMP + L-glutamate + AMP + diphosphate + 2 H(+) [RHEA:11680]

Pathway: GMP biosynthesis (purine metabolism) in Corynebacterium choanae.
